GMP biosynthesis in Smittium megazygosporum

Class: Purine metabolism. Proteins placed by automatic annotation (unreviewed entries).

Sub-pathway: GMP from XMP (L-Gln route)
Step 1 of 1: GMP synthase (glutamine-hydrolyzing) (EC 6.3.5.2). Genes: BB560_000427 (A0A2T9ZKI3)
  XMP + L-glutamine + ATP + H2O = GMP + L-glutamate + AMP + diphosphate + 2 H(+) [RHEA:11680]
